Organism: Mus musculus (translated from human by orthology)
Evidence: text mining, prediction, high-throughput screens or automatic expansion of pathway diagrams; not curated as such by hand

Text-mined or predicted regulation:
- Esr2 (Estrogen receptor beta) induces transcription of [this gene product] [ExTRI, GEREDB; PMID 12829806, 20193744]
- Esr1 (Estrogen receptor) induces transcription of [this gene product] [ExTRI, GEREDB; PMID 20193744]
- Jun (Transcription factor Jun) induces transcription of [this gene product] [ExTRI, RegNetwork, TRED, DoRothEA confidence D; PMID 19181746]
- Mitf (Microphthalmia-associated transcription factor) induces transcription of [this gene product] [GEREDB; PMID 16337607]
- Nr5a2 induces transcription of [this gene product] [ExTRI; PMID 17439953]
- Spi1 (Transcription factor PU.1) induces transcription of [this gene product] [ExTRI; PMID 19181746]
- Thrb (Thyroid hormone receptor beta) induces transcription of [this gene product] [GEREDB; PMID 9162076]
- Tp53 (Cellular tumor antigen p53) represses transcription of [this gene product] [GEREDB; PMID 17675519]
- Transcription factors without a cited paper, each regulates transcription of [this gene product]: Ctcf, Egr1 [PAZAR, DoRothEA confidence D]; Ep300 [ENCODE-distal]; Fos, Pou2f1 [RegNetwork, TRED, DoRothEA confidence D]; Srebf2, Zhx1 [ReMap, DoRothEA confidence D]

Target: Ptgds
Identifier: O09114
Protein name: Prostaglandin-H2 D-isomerase